UDP-D-glucuronate, UDP-D-xylose and UDP-D-apiose biosynthesis in Oryza glaberrima

Organism: Oryza glaberrima. PlantSEED functional roles with their genes and reactions; genes were assigned by protein similarity to curated Arabidopsis enzymes.

UDP-glucose dehydrogenase (EC 1.1.1.22)
  genes: LOC127767044 (ORGLA03G0318200), LOC127757417 (ORGLA12G0190700), LOC127756476 (ORGLA12G0190800)
  H2O + 2 NAD + UDP-glucose <=> 2 NADH + 3 H+ + UDPglucuronate
UDP-glucuronate decarboxylase (EC 4.1.1.35)
  genes: ORGLA01G0109200, LOC127771030 (ORGLA01G0303300), LOC127759881 (ORGLA01G0390700), LOC127767330 (ORGLA03G0120900), ORGLA03G0123000, LOC127772768 (ORGLA05G0115700), LOC127780371 (ORGLA07G0204300)
  H+ + UDPglucuronate => CO2 + UDP-xylose
UDP-sugar pyrophosphorylase (EC 2.7.7.64)
  genes: LOC127769954 (ORGLA04G0221900), LOC127777429 (ORGLA06G0220500), LOC127781950 (ORGLA08G0054100)
  UTP + H+ + beta-L-Arabinose 1-phosphate <=> PPi + UDP-L-ARABINOSE
  PPi + UDPgalacturonate <=> UTP + H+ + D-Galacturonate 1-phosphate
  UTP + H+ + 1-Phospho-alpha-D-glucuronate <=> PPi + UDPglucuronate
UDP-D-apiose synthase (EC 4.1.1.-)
  genes: LOC127759881 (ORGLA01G0390700)
  H+ + UDPglucuronate <=> CO2 + UDP-apiose
Inositol oxygenase (EC 1.13.99.1)
  genes: LOC127777883 (ORGLA06G0153900)
  O2 + L-Inositol => H2O + H+ + beta-D-Glucuronic acid

Class: Carbohydrates

MetaCyc pathways covered: UDP-α-D-xylose biosynthesis; UDP-α-D-glucuronate biosynthesis (from myo-inositol); UDP-D-apiose biosynthesis (from UDP-D-glucuronate)